Lipoprotein biosynthesis (N-acyl transfer) in Desulfomicrobium baculatum DSM 4028

Class: Protein modification. Proteins placed by automatic annotation (unreviewed entries).

Member: apolipoprotein N-acyltransferase (EC 2.3.1.269). Genes: lnt (Dbac_0654, C7LN07)
  N-terminal S-1,2-diacyl-sn-glyceryl-L-cysteinyl-[lipoprotein] + a glycerophospholipid = N-acyl-S-1,2-diacyl-sn-glyceryl-L-cysteinyl-[lipoprotein] + a 2-acyl-sn-glycero-3-phospholipid + H(+) [RHEA:48228]
